Organism: Chlamydomonas reinhardtii. Proteins placed by automatic annotation (unreviewed entries).

Member: tRNA (guanine(46)-N(7))-methyltransferase (EC 2.1.1.33). Genes: CHLRE_07g314550v5 (A0A2K3DIL4)
  guanosine(46) in tRNA + S-adenosyl-L-methionine = N(7)-methylguanosine(46) in tRNA + S-adenosyl-L-homocysteine [RHEA:42708]

Pathway: N(7)-methylguanine-tRNA biosynthesis (trna modification) in Chlamydomonas reinhardtii.
